FAD biosynthesis in Vibrio azureus NBRC 104587

Class: Cofactor biosynthesis. Proteins placed by automatic annotation (unreviewed entries).

Sub-pathway: FAD from FMN
Step 1 of 1: FAD synthase (EC 2.7.7.2); riboflavin kinase (EC 2.7.1.26). Genes: ribF (VAZ01S_045_00300, U3ATD8)
  FMN + ATP + H(+) = FAD + diphosphate [RHEA:17237]
  riboflavin + ATP = FMN + ADP + H(+) [RHEA:14357]
